A KEGG organism pathway
Organism: Pigmentibacter sp. JX0631 (Prokaryotes > Bacteria > Bdellovibrionota > Pigmentibacter)
The steps and any description are KEGG's general ones. This genome's genes are matched to them by orthology.

[Reactions]
- 2-Hydroxymuconate <=> gamma-Oxalocrotonate (R03966, EC 5.3.2.6). Catalysed by 4-oxalocrotonate tautomerase: QEJ31_09445.
- 3-Oxoadipyl-CoA => Succinyl-CoA + Acetyl-CoA. Succinyl-CoA + Acetyl-CoA <=> CoA + 3-Oxoadipyl-CoA (R00829, EC 2.3.1.16). Catalysed by acetyl-CoA acyltransferase: QEJ31_10005.
- 3-Hydroxypimeloyl-CoA => 3-Oxopimeloyl-CoA. 3-Hydroxypimeloyl-CoA + NAD+ <=> 3-Oxopimeloyl-CoA + NADH + H+ (R05305, EC 1.1.1.35). Catalysed by 3-hydroxyacyl-CoA dehydrogenase / enoyl-CoA hydratase / 3-hydroxybutyryl-CoA epimerase: QEJ31_11150; 3-hydroxyacyl-CoA dehydrogenase: QEJ31_10010.
- 3-Oxopimeloyl-CoA => Glutaryl-CoA. 3-Oxopimeloyl-CoA + CoA <=> Glutaryl-CoA + Acetyl-CoA (R05586, EC 2.3.1.16). Catalysed by acetyl-CoA acyltransferase: QEJ31_10005.
- Glutaryl-CoA => Crotonoyl-CoA. Glutaryl-CoA + Electron-transferring flavoprotein <=> Crotonoyl-CoA + Reduced electron-transferring flavoprotein + CO2 (R02488, EC 1.3.8.6). Catalysed by glutaryl-CoA dehydrogenase: QEJ31_11175.
- Crotonoyl-CoA => (S)-3-Hydroxybutanoyl-CoA. (S)-3-Hydroxybutanoyl-CoA <=> Crotonoyl-CoA + H2O (R03026, EC 4.2.1.17). Catalysed by 3-hydroxyacyl-CoA dehydrogenase / enoyl-CoA hydratase / 3-hydroxybutyryl-CoA epimerase: QEJ31_11150.
- (S)-3-Hydroxybutanoyl-CoA => Acetoacetyl-CoA. (S)-3-Hydroxybutanoyl-CoA + NADP+ <=> Acetoacetyl-CoA + NADPH + H+ (R01976, EC 1.1.1.157). Catalysed by 3-hydroxybutyryl-CoA dehydrogenase: QEJ31_05035.
- Acetoacetyl-CoA => Acetyl-CoA. 2 Acetyl-CoA <=> CoA + Acetoacetyl-CoA (R00238, EC 2.3.1.16, 2.3.1.9). Catalysed by acetyl-CoA C-acetyltransferase: QEJ31_11145, QEJ31_13600; acetyl-CoA acyltransferase: QEJ31_10005.

The pathway described above: Benzoate degradation - Pigmentibacter sp. JX0631
KEGG pathway pij00362
Class: Metabolism > Xenobiotics biodegradation and metabolism
